Lipid IV(A) biosynthesis in Buttiauxella noackiae ATCC 51607

Class: Glycolipid biosynthesis. Proteins placed by automatic annotation (unreviewed entries).

Sub-pathway: lipid IV(A) from (3R)-3-hydroxytetradecanoyl-[acyl-carrier-protein] and UDP-N-acetyl-alpha-D-glucosamine
Step 1 of 6: acyl-[acyl-carrier-protein]--UDP-N-acetylglucosamine O-acyltransferase (EC 2.3.1.129). Genes: lpxA (M979_4297, A0A1B7HGX7)
  a (3R)-hydroxyacyl-[ACP] + UDP-N-acetyl-alpha-D-glucosamine = a UDP-3-O-[(3R)-3-hydroxyacyl]-N-acetyl-alpha-D-glucosamine + holo-[ACP] [RHEA:67812]
Step 2 of 6: UDP-3-O-acyl-N-acetylglucosamine deacetylase (EC 3.5.1.108). Genes: lpxC (M979_4223, A0A1B7HGJ1)
  a UDP-3-O-[(3R)-3-hydroxyacyl]-N-acetyl-alpha-D-glucosamine + H2O = a UDP-3-O-[(3R)-3-hydroxyacyl]-alpha-D-glucosamine + acetate [RHEA:67816]
Step 3 of 6: UDP-3-O-(3-hydroxymyristoyl)glucosamine N-acyltransferase (EC 2.3.1.191). Genes: lpxD (M979_4295, A0A1B7HGW0)
  a UDP-3-O-[(3R)-3-hydroxyacyl]-alpha-D-glucosamine + a (3R)-hydroxyacyl-[ACP] = a UDP-2-N,3-O-bis[(3R)-3-hydroxyacyl]-alpha-D-glucosamine + holo-[ACP] + H(+) [RHEA:53836]
  UDP-3-O-[(3R)-3-hydroxytetradecanoyl]-alpha-D-glucosamine + (3R)-hydroxytetradecanoyl-[ACP] = UDP-2-N,3-O-bis[(3R)-3-hydroxytetradecanoyl]-alpha-D-glucosamine + holo-[ACP] + H(+) [RHEA:17817]
Step 4 of 6: UDP-2,3-diacylglucosamine diphosphatase (EC 3.6.1.54). Genes: lpxH (M979_0209, A0A1B7I1V9)
  UDP-2-N,3-O-bis[(3R)-3-hydroxytetradecanoyl]-alpha-D-glucosamine + H2O = 2-N,3-O-bis[(3R)-3-hydroxytetradecanoyl]-alpha-D-glucosaminyl 1-phosphate + UMP + 2 H(+) [RHEA:25213]
Step 5 of 6: lipid-A-disaccharide synthase (EC 2.4.1.182). Genes: lpxB (M979_4298, A0A1B7HGS2)
  a lipid X + a UDP-2-N,3-O-bis[(3R)-3-hydroxyacyl]-alpha-D-glucosamine = a lipid A disaccharide + UDP + H(+) [RHEA:67828]
  2-N,3-O-bis[(3R)-3-hydroxytetradecanoyl]-alpha-D-glucosaminyl 1-phosphate + UDP-2-N,3-O-bis[(3R)-3-hydroxytetradecanoyl]-alpha-D-glucosamine = lipid A disaccharide (E. coli) + UDP + H(+) [RHEA:22668]
Step 6 of 6: tetraacyldisaccharide 4'-kinase (EC 2.7.1.130). Genes: lpxK (M979_0618, A0A1B7HYX0)
  a lipid A disaccharide + ATP = a lipid IVA + ADP + H(+) [RHEA:67840]
